# Phagosome - Globicephala melas (long-finned pilot whale)
KEGG pathway gmf04145
Organism: Globicephala melas (long-finned pilot whale) (Eukaryotes > Animals > Mammals > Artiodactyla)
Genes are placed on KEGG's reference pathway by orthology. The organism may not use every step.
Class: Cellular Processes > Transport and catabolism

Phagocytosis is the process of taking in relatively large particles by a cell, and is a central mechanism in the tissue remodeling, inflammation, and defense against infectious agents. A phagosome is formed when the specific receptors on the phagocyte surface recognize ligands on the particle surface. After formation, nascent phagosomes progressively acquire digestive characteristics. This maturation of phagosomes involves regulated interaction with the other membrane organelles, including recycling endosomes, late endosomes and lysosomes. The fusion of phagosomes and lysosomes releases toxic products that kill most bacteria and degrade them into fragments. However, some bacteria have strategies to escape the bactericidal mechanisms associated with phagocytosis and survive within host phagocytes.

[Interactions and regulation (reference wiring, genes placed by orthology)]
- The complex of EEA1 + RAB5A/RAB5B/RAB5C binds PIK3C3.
- The complex of DYNC1H1 group (DYNC1H1, DYNC2H1, DYNC1I2, DYNC1I1, DYNC1LI1, DYNC1LI2) + RAB7A/RAB7B + RILP binds TUBB6 group (TUBB6, TUBB4B, TUBB1, TUBB3, TUBB, TUBB4A, TUBB2A, 115866214 [TUBB]).

[Genes]
- PIK3C3 (115845781): (RefSeq) phosphatidylinositol 3-kinase catalytic subunit type 3 isoform X1 [K00914; EC 2.7.1.137]
- PIKFYVE (115851384): (RefSeq) 1-phosphatidylinositol 3-phosphate 5-kinase isoform X3 [K00921; EC 2.7.1.150]
- PIK3CA (115856680): (RefSeq) phosphatidylinositol 4,5-bisphosphate 3-kinase catalytic subunit alpha isoform [K00922; EC 2.7.1.153]
- PIK3CB (115862047): (RefSeq) phosphatidylinositol 4,5-bisphosphate 3-kinase catalytic subunit beta isoform isoform X1 [K00922; EC 2.7.1.153]
- PIK3CD (115864996): (RefSeq) phosphatidylinositol 4,5-bisphosphate 3-kinase catalytic subunit delta isoform isoform X1 [K00922; EC 2.7.1.153]
- ALPI (115861810): alkaline phosphatase [K01077; EC 3.1.3.1]
- ALPL (115863243): alkaline phosphatase [K01077; EC 3.1.3.1]
- 115852172: cathepsin G-like [K01319; EC 3.4.21.20]
- 115852173: cathepsin G-like [K01319; EC 3.4.21.20]
- 115846638: neutrophil elastase [K01327; EC 3.4.21.37]
- CTSB (115864964): (RefSeq) cathepsin B [K01363; EC 3.4.22.1]
- CTSL (115840240): cathepsin L [K01365; EC 3.4.22.15]
- 115840261: cathepsin L [K01365; EC 3.4.22.15]
- CTSS (115846943): cathepsin S [K01368; EC 3.4.22.27]
- CTSK (115846987): cathepsin K [K01371; EC 3.4.22.38]
- CTSD (115840378): cathepsin D [K01379; EC 3.4.23.5]
- MMP8 (115841557): matrix metalloproteinase-8 (neutrophil collagenase) [K01402; EC 3.4.24.34]
- DNM1 (115854427): (RefSeq) dynamin-1 isoform X3 [K01528; EC 3.6.5.5]
- DNM3 (115863044): (RefSeq) dynamin-3 isoform X6 [K01528; EC 3.6.5.5]
- ATP6V1H (115855024): V-type H+-transporting ATPase subunit H [K02144]
- ATP6V1A (115842151): V-type H+-transporting ATPase subunit A [K02145; EC 7.1.2.2]
- ATP6V0D2 (115843331): V-type H+-transporting ATPase subunit d [K02146]
- ATP6V0D1 (115856939): V-type H+-transporting ATPase subunit d [K02146]
- ATP6V1B2 (115840091): V-type H+-transporting ATPase subunit B [K02147]
- ATP6V1B1 (115864208): V-type H+-transporting ATPase subunit B [K02147]
- ATP6V1C2 (115846117): V-type H+-transporting ATPase subunit C [K02148]
- ATP6V1C1 (115856631): V-type H+-transporting ATPase subunit C [K02148]
- ATP6V1D (115852420): V-type H+-transporting ATPase subunit D [K02149]
- ATP6V1E1 (115841118): V-type H+-transporting ATPase subunit E [K02150]
- ATP6V1E2 (138842275): V-type H+-transporting ATPase subunit E [K02150]
- ATP6V1F (115851652): V-type H+-transporting ATPase subunit F [K02151]
- ATP6V1G3 (115845983): V-type H+-transporting ATPase subunit G [K02152]
- ATP6V1G2 (115849413): V-type H+-transporting ATPase subunit G [K02152]
- ATP6V1G1 (115854549): V-type H+-transporting ATPase subunit G [K02152]
- ATP6V0E1 (115838754): V-type H+-transporting ATPase subunit e [K02153]
- ATP6V0E2 (115851836): V-type H+-transporting ATPase subunit e [K02153]
- TCIRG1 (115840436): V-type H+-transporting ATPase subunit a [K02154]
- ATP6V0A1 (115843577): V-type H+-transporting ATPase subunit a [K02154]
- ATP6V0A4 (115851599): V-type H+-transporting ATPase subunit a [K02154]
- ATP6V0A2 (115855190): V-type H+-transporting ATPase subunit a [K02154]
- ATP6V0C (115848142): V-type H+-transporting ATPase 16kDa proteolipid subunit [K02155]
- PIK3R1 (115846155): (RefSeq) phosphatidylinositol 3-kinase regulatory subunit alpha isoform X1 [K02649]
- PIK3R3 (115860360): (RefSeq) phosphatidylinositol 3-kinase regulatory subunit gamma isoform X1 [K02649]
- PIK3R2 (115865378): (RefSeq) phosphatidylinositol 3-kinase regulatory subunit beta isoform X1 [K02649]
- ATP6V0B (115858476): V-type H+-transporting ATPase 21kDa proteolipid subunit [K03661]
- ATP6AP1 (115849949): V-type H+-transporting ATPase S1 subunit [K03662]
- C3 (115865106): (RefSeq) complement C3 [K03990]
- 115856440: mannose-binding protein A-like [K03991]
- MBL2 (115857988): (RefSeq) LOW QUALITY PROTEIN: mannose-binding protein C [K03991]
- CD14 (115860034): monocyte differentiation antigen CD14 [K04391]
- RAC1 (115846836): (RefSeq) ras-related C3 botulinum toxin substrate 1 [K04392]
- DCTN1 (115864127): (RefSeq) dynactin subunit 1 isoform X8 [K04648]
- THBS3 (115844781): (RefSeq) thrombospondin-3 isoform X1 [K04659]
- THBS4 (115847143): (RefSeq) thrombospondin-4 [K04659]
- THBS2 (115851231): (RefSeq) thrombospondin-2 isoform X1 [K04659]
- COMP (115865352): (RefSeq) cartilage oligomeric matrix protein isoform X2 [K04659]
- CFTR (115853876): cystic fibrosis transmembrane conductance regulator [K05031; EC 5.6.1.6]
- TLR1 (115865944): toll-like receptor 1 [K05398]
- TAP1 (115844183): ATP-binding cassette, subfamily B (MDR/TAP), member 2 [K05653; EC 7.4.2.14]
- TAP2 (115844182): ATP-binding cassette, subfamily B (MDR/TAP), member 3 [K05654; EC 7.4.2.14]
- ACTG1 (115845336): actin beta/gamma 1 [K05692]
- ACTB (115847114): actin beta/gamma 1 [K05692]
- 115856409: actin beta/gamma 1 [K05692]
- ITGB1 (115842272): (RefSeq) integrin beta-1 [K05719]
- SYK (115840080): spleen tyrosine kinase [K05855; EC 2.7.10.2]
- 115840852: platelet glycoprotein 4 [K06259]
- 115840853: platelet glycoprotein 4-like isoform X1 [K06259]
- 115861229: integrin alpha-M isoform X1 [K06461]
- FCGR3A (132597139): (RefSeq) low affinity immunoglobulin gamma Fc region receptor III-A isoform X1 [K06463]
- ITGB2 (115841554): (RefSeq) integrin beta-2 isoform X1 [K06464]
- ITGA2 (115866463): integrin alpha 2 [K06481]
- ITGA5 (115858640): integrin alpha 5 [K06484]
- ITGAV (115849174): (RefSeq) integrin alpha-V isoform X2 [K06487]
- ITGB3 (115849108): (RefSeq) integrin beta-3 [K06493]
- CD63 (115858630): CD63 antigen [K06497]
- LAMP2 (115846300): (RefSeq) lysosome-associated membrane glycoprotein 2 isoform X2 [K06528]
- LAMP1 (115853328): (RefSeq) lysosome-associated membrane glycoprotein 1 [K06528]
- MSR1 (115839820): (RefSeq) macrophage scavenger receptor types I and II [K06558]
- MRC1 (115839997): (RefSeq) macrophage mannose receptor 1 [K06560]
- MRC2 (115845391): (RefSeq) C-type mannose receptor 2 isoform X1 [K06560]
- PLA2R1 (115851025): (RefSeq) secretory phospholipase A2 receptor [K06560]
- CD209 (115865497): (RefSeq) CD209 antigen [K06563]
- ITGB5 (115854502): (RefSeq) integrin beta-5 [K06588]
- 115849437: BOLA class I histocompatibility antigen, alpha chain BL3-7-like isoform X1 [K06751]
- SEC61G (115860978): (RefSeq) protein transport protein Sec61 subunit gamma [K07342]
- TUBB6 (115842016): tubulin beta [K07375]
- TUBB4B (115842862): tubulin beta [K07375]
- TUBB1 (115844447): tubulin beta [K07375]
- TUBB3 (115848609): tubulin beta [K07375]
- TUBB (115849645): tubulin beta [K07375]
- TUBB4A (115865102): tubulin beta [K07375]
- 115866214: tubulin beta [K07375]
- TUBB2A (115866216): tubulin beta [K07375]
- RAC2 (115852838): Ras-related C3 botulinum toxin substrate 2 [K07860]
- RAB27A (115864763): (RefSeq) ras-related protein Rab-27A [K07885]
- RAB27B (115859267): (RefSeq) ras-related protein Rab-27B [K07886]
- RAB5A (115863460): (RefSeq) ras-related protein Rab-5A isoform X1 [K07887]
- RAB5B (115858621): (RefSeq) ras-related protein Rab-5B isoform X1 [K07888]
- RAB5C (115843769): (RefSeq) ras-related protein Rab-5C [K07889]
- RAB7A (115848492): (RefSeq) ras-related protein Rab-7a [K07897; EC 3.6.5.2]
- RAB7B (115861756): (RefSeq) ras-related protein Rab-7b [K07898]
- CYBA (115848646): (RefSeq) cytochrome b-245 light chain [K08009]
- NCF2 (115848422): (RefSeq) neutrophil cytosol factor 2 isoform X1 [K08010]
- NCF1 (115861289): (RefSeq) neutrophil cytosol factor 1 [K08011]
- NCF4 (115852850): (RefSeq) neutrophil cytosol factor 4 [K08012]
- CANX (115846219): (RefSeq) calnexin [K08054]
- CALR (115865280): calreticulin [K08057]
- PIK3R4 (115863490): (RefSeq) phosphoinositide 3-kinase regulatory subunit 4 [K08333; EC 2.7.11.1]
- BECN1 (115843823): (RefSeq) beclin-1 isoform X1 [K08334]
- BECN2 (115859553): (RefSeq) beclin-2 [K08334]
- ATG12 (115860232): (RefSeq) ubiquitin-like protein ATG12 isoform X1 [K08336]
- ATG7 (115844086): (RefSeq) ubiquitin-like modifier-activating enzyme ATG7 isoform X1 [K08337]
- ATG5 (115866982): (RefSeq) autophagy protein 5 isoform X1 [K08339]
- GABARAPL1 (115840965): (RefSeq) gamma-aminobutyric acid receptor-associated protein-like 1 [K08341]
- GABARAP (115856156): (RefSeq) gamma-aminobutyric acid receptor-associated protein [K08341]
- GABARAPL2 (115856799): (RefSeq) gamma-aminobutyric acid receptor-associated protein-like 2 [K08341]
- ATG4A (115841636): (RefSeq) cysteine protease ATG4A isoform X3 [K08342; EC 3.4.22.-]
- ATG4B (115849248): (RefSeq) cysteine protease ATG4B isoform X2 [K08342; EC 3.4.22.-]
- ATG4C (115858209): (RefSeq) cysteine protease ATG4C [K08342; EC 3.4.22.-]
- ATG4D (115865195): (RefSeq) cysteine protease ATG4D isoform X1 [K08342; EC 3.4.22.-]
- ATG3 (115842140): (RefSeq) ubiquitin-like-conjugating enzyme ATG3 [K08343]
- STX7 (115851442): (RefSeq) syntaxin-7 [K08488]
- STX18 (115857272): (RefSeq) syntaxin-18 isoform X1 [K08492]
- SNAP23 (115845167): (RefSeq) synaptosomal-associated protein 23 [K08508]
- VAMP7 (115849198): (RefSeq) vesicle-associated membrane protein 7 [K08515]
- 115864380: uncharacterized protein [K08515]
- SEC22B (115859836): (RefSeq) vesicle-trafficking protein SEC22b [K08517]
- OLR1 (115840966): (RefSeq) oxidized low-density lipoprotein receptor 1 [K08763]
- SEC61B (115838690): (RefSeq) protein transport protein Sec61 subunit beta [K09481]
- COLEC12 (115845036): (RefSeq) collectin-12 [K10062]
- COLEC11 (115846080): (RefSeq) collectin-11 [K10066]
- 115856441: pulmonary surfactant-associated protein A-like [K10067]
- SFTPD (115856488): (RefSeq) pulmonary surfactant-associated protein D [K10068]
- CLEC7A (115840967): (RefSeq) C-type lectin domain family 7 member A isoform X1 [K10074]
- M6PR (115840981): cation-dependent mannose-6-phosphate receptor [K10089]
- TLR2 (115864496): (RefSeq) toll-like receptor 2 [K10159]
- TLR4 (115854536): (RefSeq) toll-like receptor 4 isoform X1 [K10160]
- TLR6 (115865943): (RefSeq) toll-like receptor 6 [K10169]
- DYNC1H1 (115867225): dynein cytoplasmic 1 heavy chain [K10413]
- DYNC2H1 (115841598): dynein cytoplasmic 2 heavy chain [K10414]
- DYNC1I2 (115850239): dynein cytoplasmic 1 intermediate chain [K10415]
- DYNC1I1 (115853678): dynein cytoplasmic 1 intermediate chain [K10415]
- DYNC1LI1 (115838859): (RefSeq) cytoplasmic dynein 1 light intermediate chain 1 [K10416]
- DYNC1LI2 (115856973): (RefSeq) cytoplasmic dynein 1 light intermediate chain 2 isoform X1 [K10416]
- DYNC2LI1 (115854068): dynein cytoplasmic 2 light intermediate chain [K10417]
- DYNLL1 (115855370): dynein light chain LC8-type [K10418]
- DYNLL2 (115866328): dynein light chain LC8-type [K10418]
- DYNLRB1 (115839313): (RefSeq) dynein light chain roadblock-type 1 [K10419]
- DYNLRB2 (115856780): (RefSeq) dynein light chain roadblock-type 2 [K10419]
- DYNLT3 (115841157): dynein light chain Tctex-type 1/3 [K10420]
- DYNLT1 (115851290): dynein light chain Tctex-type 1/3 [K10420]
- DCTN2 (115858558): dynactin 2 [K10424]
- DCTN3 (115840196): dynactin 3 [K10425]
- DCTN4 (115840767): dynactin 4 [K10426]
- DCTN5 (115861105): dynactin 5 [K10427]
- DCTN6 (115840043): dynactin 6 [K10428]
- 115852050: dynactin 6 [K10428]
- MAP1LC3A (115839312): (RefSeq) microtubule-associated proteins 1A/1B light chain 3A isoform X2 [K10435]
- MAP1LC3B (115848406): (RefSeq) microtubule-associated proteins 1A/1B light chain 3B [K10435]
- MAP1LC3C (115859554): (RefSeq) microtubule-associated proteins 1A/1B light chain 3C [K10435]
- MPO (115866292): myeloperoxidase [K10789; EC 1.11.2.2]
- SEC61A2 (115842238): (RefSeq) protein transport protein Sec61 subunit alpha isoform X1 [K10956]
- SEC61A1 (115848490): (RefSeq) protein transport protein Sec61 subunit alpha [K10956]
- ANPEP (115864674): (RefSeq) aminopeptidase N [K11140; EC 3.4.11.2]
- HGS (115845366): (RefSeq) hepatocyte growth factor-regulated tyrosine kinase substrate isoform X3 [K12182]
- EEA1 (115853029): (RefSeq) early endosome antigen 1 isoform X1 [K12478]
- 115847507: low affinity immunoglobulin gamma Fc region receptor II-like isoform X1 [K12560]
- NOS1 (115855307): nitric-oxide synthase, brain [K13240; EC 1.14.13.39]
- STX4 (115861226): (RefSeq) syntaxin-4 isoform X3 [K13502]
- VAMP2 (115855854): (RefSeq) vesicle-associated membrane protein 2 [K13504]
- VAMP3 (115865200): (RefSeq) vesicle-associated membrane protein 3 [K13505]
- 115845238: syntaxin-12-like [K13813]
- STX12 (115861734): (RefSeq) syntaxin-12 isoform X2 [K13813]
- CORO1A (115861162): (RefSeq) coronin-1A isoform X2 [K13882]
- RILP (115855989): (RefSeq) rab-interacting lysosomal protein isoform X1 [K13883]
- MARCO (115843898): (RefSeq) macrophage receptor MARCO isoform X1 [K13884]
- SCARB1 (115855186): (RefSeq) scavenger receptor class B member 1 isoform X1 [K13885]
- ACTR1B (115843145): centractin [K16575]
- ACTR1A (115857940): centractin [K16575]
- ACTR10 (115852338): actin-related protein 10 [K16576]
- 115853423: actin-related protein 10 [K16576]
- THBS1 (115845220): (RefSeq) thrombospondin-1 [K16857]
- LTF (115846550): lactotransferrin [K17283; EC 3.4.21.-]
- ATG16L1 (115860450): (RefSeq) autophagy-related protein 16-1 isoform X2 [K17890]
- RUBCN (115854710): (RefSeq) run domain Beclin-1-interacting and cysteine-rich domain-containing protein isoform X8 [K19330]
- RABGEF1 (115861270): (RefSeq) rab5 GDP/GTP exchange factor isoform X1 [K20131]
- OSBPL2 (115844522): (RefSeq) oxysterol-binding protein-related protein 2 isoform X1 [K20174]
- VPS11 (115843151): (RefSeq) vacuolar protein sorting-associated protein 11 homolog [K20179]
- VPS16 (115847580): (RefSeq) vacuolar protein sorting-associated protein 16 homolog isoform X1 [K20180]
- VPS18 (115845284): (RefSeq) vacuolar protein sorting-associated protein 18 homolog [K20181]
- VPS33A (115855232): (RefSeq) vacuolar protein sorting-associated protein 33A isoform X1 [K20182]
- VPS39 (115845264): (RefSeq) vam6/Vps39-like protein [K20183]
- VPS41 (115860903): (RefSeq) vacuolar protein sorting-associated protein 41 homolog [K20184]
- MON1B (115856788): (RefSeq) vacuolar fusion protein MON1 homolog B [K20195]
- MON1A (115858881): (RefSeq) vacuolar fusion protein MON1 homolog A isoform X1 [K20195]
- ATG16L2 (115841827): (RefSeq) protein Atg16l2 isoform X2 [K20868]
- UVRAG (115841764): (RefSeq) LOW QUALITY PROTEIN: UV radiation resistance-associated gene protein [K21249]
- CYBB (115841153): (RefSeq) cytochrome b-245 heavy chain [K21421; EC 1.-.-.-]
- HVCN1 (115855277): voltage-gated hydrogen channel 1 [K22644]
- DNM2 (115865202): (RefSeq) dynamin-2 isoform X3 [K23484; EC 3.6.5.5]
- AZU1 (115846672): azurocidin [K24665]
- BPI (115839209): bactericidal permeability-increasing protein [K25374]
- TIMD4 (115840736): T-cell immunoglobulin and mucin domain-containing protein 4 [K26936]
- CCZ1 (115846870): (RefSeq) vacuolar fusion protein CCZ1 homolog isoform X1 [K27045]
- GAPVD1 (115854475): (RefSeq) GTPase-activating protein and VPS9 domain-containing protein 1 isoform X1 [K27566]
